Pathway: Vitamin digestion and absorption - Sus scrofa (pig)
KEGG pathway ssc04977
Organism: Sus scrofa (pig) (Eukaryotes > Animals > Mammals > Artiodactyla)
The steps and any description are KEGG's general ones. This genome's genes are matched to them by orthology.
Class: Organismal Systems > Digestive system

Vitamins are a diverse and chemically unrelated group of organic substances that share a common feature of being essential for normal health and well-being. They catalyze numerous biochemical reactions. Because humans and other mammals cannot synthesize these compounds (except for some synthesis of niacin), they must obtain them from exogenous sources via intestinal absorption. Vitamins are classified based on their solubility in water or fat. Most of the water-soluble vitamins are transported across the small intestinal membrane by carrier-mediated mechanisms, but vitamin B12, cobalamin, is transported by a receptor-mediated mechanism. Intestinal absorption of fat-soluble vitamins requires all of the processes needed for fat absorption. After digestion, these vitamins and the products of pancreatic hydrolysis of triglycerides (TG) are emulsified by bile salts to form mixed micelles which are taken up by intestinal enterocytes and incorporated into chylomicrons (CM). CM are then secreted into the lymphatic system, and finally moves into the plasma.

Interactions and regulation (reference wiring, genes placed by orthology):
Key: -> activation, -| inhibition, => induced expression, =| repressed expression, --- binding, -+- dissociation, ..> indirect effect, -/- lost interaction, ... state change.
CUBN --- AMN
Cyanocobalamin/Methylcobalamin/Cobamide coenzyme --- the complex of CBLIF + CUBN
CBLIF --- Cyanocobalamin/Methylcobalamin/Cobamide coenzyme
CBLIF -+- Cyanocobalamin/Methylcobalamin/Cobamide coenzyme
Cyanocobalamin/Methylcobalamin/Cobamide coenzyme --- MMACHC
TCN2 --- Cyanocobalamin/Methylcobalamin/Cobamide coenzyme
Retinol --- RBP2

Genes:
LRAT (100513994): lecithin retinol acyltransferase [K00678; EC 2.3.1.135]
BTD (100737057): biotinidase isoform X2 [K01435; EC 3.5.1.12]
ABCC1 (733619): multidrug resistance-associated protein 1 [K05665; EC 7.6.2.3]
ABCD4 (100152503): LOW QUALITY PROTEIN: ATP-binding cassette sub-family D member 4 [K05678; EC 7.6.2.8]
APOA1 (397691): apolipoprotein A-I preproprotein [K08757]
APOA4 (397681): apolipoprotein A-IV [K08760]
AWAT2 (100151799): LOW QUALITY PROTEIN: acyl-CoA wax alcohol acyltransferase 2 [K11156; EC 2.3.1.75, 2.3.1.76]
SCARB1 (397018): scavenger receptor class B member 1 [K13885]
PNLIP (100157809): pancreatic triacylglycerol lipase precursor [K14073; EC 3.1.1.3]
SLC5A6 (100522014): sodium-dependent multivitamin transporter isoform X1 [K14386]
APOB (100523371): apolipoprotein B-100 [K14462]
FOLH1B (397677): glutamate carboxypeptidase 2 [K14592; EC 3.4.17.21]
SLC19A1 (100579176): LOW QUALITY PROTEIN: folate transporter 1 [K14609]
SLC19A2 (100155620): thiamine transporter 1 [K14610]
SLC19A3 (100513826): thiamine transporter 2 [K14610]
100525318: solute carrier family 23 member 2-like isoform X3 [K14611]
SLC23A1 (396578): solute carrier family 23 member 1 isoform X1 [K14611]
SLC46A1 (100628018): solute carrier family 46, member 1 [K14613]
CBLIF (100514273): gastric intrinsic factor [K14615]
CUBN (100521743): LOW QUALITY PROTEIN: cubilin [K14616]
LMBRD1 (100153685): LMBR1 domain-containing protein 1 [K14617]
MMACHC (100513159): methylmalonic aciduria and homocystinuria type C protein [K14618; EC 1.16.1.6, 2.5.1.151]
TCN2 (100152846): transcobalamin-2 [K14619]
SLC52A3 (100516303): solute carrier family 52, riboflavin transporter, member 3 [K14620]
PLB1 (100519306): phospholipase B1, membrane-associated isoform X1 [K14621; EC 3.1.1.4, 3.1.1.5]
RBP2 (407611): retinol binding protein 2 [K14622]
AMN (100157003): protein amnionless isoform X1 [K18259]
